One subsystem of KBase model GCF_001021085.1, a genome-scale metabolic model of Candidatus Liberibacter africanus PTSAPSY: 11 reactions and 9 genes.
The model file names no subsystems; reactions are grouped by the subsystem or pathway that their identifiers have in BiGG, VMH, KEGG or MetaCyc, so a group may be only a fragment of its pathway.

1. (S)-malate:NAD+ oxidoreductase, EC 1.1.1.299, 1.1.1.37
   NAD + L-Malate ⇌ NADH + Oxaloacetate + H+  (cytosol)
   Genes: G293_RS04765

2. acetyl-CoA:oxaloacetate C-acetyltransferase (thioester-hydrolysing), EC 2.3.3.1, 2.3.3.16, 2.3.3.3
   H2O + Acetyl-CoA + Oxaloacetate → CoA + H+ + Citrate  (cytosol)
   Genes: G293_RS01395

3. citrate hydro-lyase (cis-aconitate-forming), EC 4.2.1.3, 4.2.1.4
   Citrate ⇌ H2O + cis-Aconitate  (cytosol)
   Genes: G293_RS02870

4. isocitrate hydro-lyase (cis-aconitate-forming), EC 4.2.1.3
   Isocitrate ⇌ H2O + cis-Aconitate  (cytosol)
   Genes: G293_RS02870

5. Succinate:CoA ligase (ADP-forming), EC 6.2.1.5
   ATP + CoA + Succinate ⇌ ADP + Phosphate + Succinyl-CoA  (cytosol)
   Genes: G293_RS04775 and G293_RS04770

6. succinyl-CoA:enzyme N6-(dihydrolipoyl)lysine S-succinyltransferase, EC 2.3.1.61
   Succinyl-CoA + Dihydrolipoamide ⇌ CoA + S-Succinyldihydrolipoamide  (cytosol)
   Genes: G293_RS04785

7. 3-Carboxy-1-hydroxypropyl-ThPP:lipoamde, EC 1.2.4.2
   Lipoamide + 3-Carboxy-1-hydroxypropyl-ThPP ⇌ TPP + S-Succinyldihydrolipoamide  (cytosol)
   Genes: G293_RS04780

8. 2-Oxoglutarate:Thiamin diphosphate 2-oxidoreductase(decarboxylating, EC 1.2.4.2
   2-Oxoglutarate + TPP + H+ → CO2 + 3-Carboxy-1-hydroxypropyl-ThPP  (cytosol)
   Genes: G293_RS04780

9. (S)-malate hydro-lyase (fumarate-forming), EC 4.2.1.2
   L-Malate ⇌ H2O + Fumarate  (cytosol)
   Genes: G293_RS04100

10. Isocitrate:NADP+ oxidoreductase (decarboxylating), EC 1.1.1.42
   NADP + Isocitrate ⇌ NADPH + H+ + Oxalosuccinate  (cytosol)
   Genes: G293_RS00325

11. oxalosuccinate carboxy-lyase (2-oxoglutarate-forming), EC 1.1.1.42, 4.1.1.-
   H+ + Oxalosuccinate → CO2 + 2-Oxoglutarate  (cytosol)
   Genes: G293_RS00325

Subsystem: Citrate cycle (TCA cycle)